Pathway: Tryptophan metabolism - Utexia brackfieldae
KEGG pathway ubr00380
Organism: Utexia brackfieldae (Prokaryotes > Bacteria > other Gammaproteobacteria > Utexia)
Genes are placed on KEGG's reference pathway by orthology. The organism may not use every step.
Only part of this genome's gene assignments is listed here.
Class: Metabolism > Amino acid metabolism

Reactions:
- 2-Oxoadipate => Glutaryl-CoA. 2-Oxoadipate + CoA + NAD+ <=> Glutaryl-CoA + CO2 + NADH + H+ (R01933, EC 1.2.1.-). Catalysed by dihydrolipoyl dehydrogenase: lpdA (RHO15_08505).
